Sucrose biosynthesis in Setaria viridis

Class: Glycan biosynthesis. Proteins placed by automatic annotation (unreviewed entries).

Sub-pathway: sucrose from D-fructose 6-phosphate and UDP-alpha-D-glucose
Step 1 of 2: sucrose-phosphate synthase (EC 2.4.1.14). Genes: SEVIR_8G085200v2 (A0A4U6TR95), SEVIR_6G120400v2 (A0A4U6U2J0), SEVIR_5G435000v2 (A0A4U6UTI0), SEVIR_4G210700v2 (A0A4U6V442), SEVIR_1G059500v2 (A0A4U6W503)
  beta-D-fructose 6-phosphate + UDP-alpha-D-glucose = sucrose 6(F)-phosphate + UDP + H(+) [RHEA:22172]
Step 2 of 2: sucrose-phosphate phosphatase (EC 3.1.3.24). Genes: SEVIR_5G174500v2 (A0A4U6UEQ8), SEVIR_3G060400v2 (A0A4U6V8E7), SEVIR_2G396500v2 (A0A4U6W083)
  sucrose 6(F)-phosphate + H2O = sucrose + phosphate [RHEA:19289]
